Sphingolipid metabolism in Bifidobacterium dentium Bd1
Subsystem of AGORA2 Bifidobacterium dentium Bd1, a genome-scale metabolic model of Bifidobacterium dentium Bd1, version 2.01. It holds 5 reactions and 39 genes.

reaction | equation | compartment | EC | gene rule | PMID
AGAGGCERH: N-Acetyl-D-galactosaminyl-(N-acetylneuraminyl)-D-galactosyl-D-glucosylceramide Hydrolase | N-Acetyl-D-galactosaminyl-1,4-beta-N-acetylneuraminyl-2,3-alpha-D- galactosyl-1,4-beta-D-glucosylceramide + H2O <-> N-acetylneuraminate + GA2 | cytosol | - | BDP_RS02480 or BDP_RS10755 or WP_012901814.1 or WP_003840481.1 or WP_003839112.1 or WP_003839199.1 or BDP_RS10760 or WP_003838172.1 or BDP_RS00995 or BDP_RS10785 or BDP_RS08285 or BDP_RS07970 or WP_003839204.1 or WP_003839114.1 or BDP_RS08060 or BDP_RS08275 or WP_003837253.1 or BDP_RS08280 or BDP_RS10750 or BDP_RS10245 or WP_003837937.1 or BDP_RS00585 or WP_003837749.1 or BDP_RS10560 or BDP_RS01055 | -
DGALGCH: (N-Acetylneuraminyl)-D-galactosyl-D-glucosylceramide hydrolase | beta-D-Galactosyl-1,4-beta-D-glucosylceramide + N-acetylneuraminate <-> alpha-N-acetylneuraminosyl-(2->3)-beta-D-galactosyl-(1->4)-beta-D-glucosylceramide(1-) + H2O | cytosol | - | WP_003837749.1 or BDP_RS01055 or BDP_RS10560 or BDP_RS08060 or WP_003839204.1 or WP_003839114.1 or BDP_RS07970 or BDP_RS08285 or WP_003837937.1 or BDP_RS00585 or BDP_RS10245 or BDP_RS08280 or BDP_RS10750 or BDP_RS08275 or WP_003837253.1 or WP_003838172.1 or BDP_RS10760 or WP_003839199.1 or BDP_RS10785 or BDP_RS00995 or BDP_RS10755 or BDP_RS02480 or WP_003839112.1 or WP_003840481.1 or WP_012901814.1 | -
BGBGCGH: beta-D-Galactosyl-1,4-beta-D-glucosylceramide galactohydrolase | beta-D-Galactosyl-1,4-beta-D-glucosylceramide + H2O <-> D-Galactose + D-glucosyl-N-acylsphingosine | cytosol | - | WP_003836981.1 or BDP_RS09135 or WP_003839187.1 or BDP_RS04605 or BDP_RS03195 or BDP_RS10095 or WP_003838292.1 or BDP_RS08095 or BDP_RS10220 or BDP_RS07930 or WP_012902492.1 or BDP_RS01065 or WP_003839253.1 or BDP_RS10550 | -
BGSLGCGH: beta-D-Galactosyl-1,4-beta-D-glucosylceramide galactohydrolase | beta-D-Galactosyl-1,4-beta-D-glucosylceramide + H2O <-> beta D-Galactose + D-glucosyl-N-acylsphingosine | cytosol | - | BDP_RS10095 or BDP_RS03195 or BDP_RS04605 or WP_003839187.1 or BDP_RS09135 or WP_003836981.1 or BDP_RS10550 or WP_003839253.1 or BDP_RS01065 or WP_012902492.1 or BDP_RS07930 or BDP_RS10220 or WP_003838292.1 or BDP_RS08095 | -
NEU21: Sialidase, Cytosol (Neu2) | N-acetylneuraminosyl-D-galactosyl-N-acetyl-D-galactosaminyl-(N-acetylneuraminosyl)-D-galactosyl-D-glucosylceramide dianion + H2O -> N-acetylneuraminate + ganglioside GM1 | cytosol | - | BDP_RS10760 or WP_003839199.1 or WP_003838172.1 or BDP_RS10785 or BDP_RS00995 or BDP_RS10755 or BDP_RS02480 or WP_012901814.1 or WP_003839112.1 or WP_003840481.1 or WP_003837749.1 or BDP_RS01055 or BDP_RS10560 or BDP_RS07970 or BDP_RS08285 or BDP_RS08060 or WP_003839204.1 or WP_003839114.1 or BDP_RS10750 or BDP_RS08280 or WP_003837253.1 or BDP_RS08275 or WP_003837937.1 or BDP_RS00585 or BDP_RS10245 | -

Genes: BDP_RS02480, BDP_RS10755, WP_012901814.1, WP_003840481.1, WP_003839112.1, WP_003839199.1, BDP_RS10760, WP_003838172.1, BDP_RS00995, BDP_RS10785, BDP_RS08285, BDP_RS07970, WP_003839204.1, WP_003839114.1, BDP_RS08060, BDP_RS08275, WP_003837253.1, BDP_RS08280, BDP_RS10750, BDP_RS10245, WP_003837937.1, BDP_RS00585, WP_003837749.1, BDP_RS10560, BDP_RS01055, WP_003836981.1, BDP_RS09135, WP_003839187.1, BDP_RS04605, BDP_RS03195, BDP_RS10095, WP_003838292.1, BDP_RS08095, BDP_RS10220, BDP_RS07930, WP_012902492.1, BDP_RS01065, WP_003839253.1, BDP_RS10550